MapMan bin: Cell division > plastid division > plastidic peptidoglycan system > UDP-N-acetylmuramic acid pentapeptide formation
Species: Lotus japonicus
Database: MapMan bin assignment (MapMan store resource 543)
Identifier: 13.5.5.2
Parent bin: Cell division > plastid division > plastidic peptidoglycan system
Child terms with annotated genes: Cell division > plastid division > plastidic peptidoglycan system > UDP-N-acetylmuramic acid pentapeptide formation > enzyme MurE (1); Cell division > plastid division > plastidic peptidoglycan system > UDP-N-acetylmuramic acid pentapeptide formation > D-alanine:D-alanine ligase (DDL) (1)

Cell division > plastid division > plastidic peptidoglycan system > UDP-N-acetylmuramic acid pentapeptide formation > enzyme MurE (1):
lotjagi4g1v0427200

Cell division > plastid division > plastidic peptidoglycan system > UDP-N-acetylmuramic acid pentapeptide formation > D-alanine:D-alanine ligase (DDL) (1):
lotjagi1g1v0450300
